Response to iron deficiency

Organism: Oryza rufipogon
Source: Plant Reactome R-ORU-9025714

Inferred computationally, by protein orthology, from the curated rice pathway; names of forms and residue numbers follow that pathway's proteins.

Parent pathway: Inorganic nutrients metabolism
Sub-pathways:
- Mugineic acid biosynthesis (followed by: Iron uptake and transport in root vascular system)
- Iron uptake and transport in root vascular system

Participating genes (sub-pathways included) (12): ORUFI01G13240, ORUFI01G14960, ORUFI02G27460, ORUFI03G09980, ORUFI03G29890, ORUFI03G29910, ORUFI04G21970, ORUFI05G02560, ORUFI07G09420, ORUFI07G19300, ORUFI07G28030, ORUFI11G02090